A KEGG organism pathway
Organism: Neogale vison (American mink) (Eukaryotes > Animals > Mammals > Carnivora)
The steps and any description are KEGG's general ones. This genome's genes are matched to them by orthology.

## Interactions and regulation (reference wiring, genes placed by orthology)
- ATM activates CHEK2 and TP53 by phosphorylation.
- CHEK2 activates TP53 by phosphorylation.
- TP53 activates MDM2.
- TP53 induces expression of CDKN1A, SFN, RPRM, GADD45A/GADD45B/GADD45G, GTSE1, FAS, PIDD1, 122913256 [TNFRSF10A_B], BAX, PMAIP1, TP53I3/EI24, SHISA5, PERP, ZMAT3, SIAH1/122896374 [SIAH1], IGFBP3, SERPINE1, ADGRB1, CD82, THBS1, SERPINB5, DDB2, RRM2B/RRM2, SESN1/SESN3/SESN2, PTEN, TSC2, STEAP3, MDM2, COP1, RCHY1, CCNG1/CCNG2/122910457 [CCNG1], PPM1D, TP73, SIVA1, AIFM2 and ZNF385A.
- SFN inhibits the complex of CDK1 + CCNB1/CCNB2/122890497 [CCNB1].
- CDKN1A inhibits the complex of CDK4/CDK6 + CCND1/CCND2/CCND3 and the complex of CDK2 + CCNE2/CCNE1.
- GADD45A/GADD45B/GADD45G inhibits the complex of CDK1 + CCNB1/CCNB2/122890497 [CCNB1].
- 122913256 [TNFRSF10A_B] acts indirectly on CASP8.
- CASP8 activates CASP3.
- SIVA1 inhibits BCL2L1 and BCL2.
- BCL2 inhibits BAX.
- BCL2L1 inhibits BAX.
- SIAH1/122896374 [SIAH1] acts indirectly on 122902631 [CYC]/122902991 [CYC]/122904917 [CYC].
- 122902631 [CYC]/122902991 [CYC]/122904917 [CYC] activates CASP9.
- CASP9 activates CASP3.
- IGFBP3 inhibits IGF1.
- ATR activates CHEK1 and TP53 by phosphorylation.
- CHEK1 activates TP53 by phosphorylation.
- BBC3 induces expression of TP53.
- BID/122889094 [BID] acts indirectly on 122902631 [CYC]/122902991 [CYC]/122904917 [CYC].
- APAF1 activates CASP9.
- MDM4 activates MDM2.
- MDM4 inhibits TP53.
- PPP1R13L inhibits TP53.

## Genes
- 122889094: BH3 interacting domain death agonist [K04726]
- CASP3 (122889990): caspase-3 [K02187; EC 3.4.22.56]
- 122890497: G2/mitotic-specific cyclin-B1-like [K05868]
- GTSE1 (122891423): G2 and S phase-expressed protein 1 [K10129]
- BID (122891540): BH3-interacting domain death agonist [K04726]
- IGF1 (122891725): insulin-like growth factor I isoform X1 [K05459]
- ZNF385A (122891742): zinc finger protein 385A isoform X1 [K26543]
- CDK2 (122891785): cyclin-dependent kinase 2 isoform X1 [K02206; EC 2.7.11.22]
- CDK4 (122892356): cyclin-dependent kinase 4 isoform X1 [K02089; EC 2.7.11.22]
- MDM2 (122892405): E3 ubiquitin-protein ligase Mdm2 isoform X1 [K06643; EC 2.3.2.27]
- APAF1 (122892476): apoptotic protease-activating factor 1 [K02084]
- CCND2 (122892551): G1/S-specific cyclin-D2 isoform X1 [K10151]
- CCNG1 (122893205): cyclin-G1 [K10145]
- CCNB2 (122893639): G2/mitotic-specific cyclin-B2 isoform X1 [K21770]
- SIVA1 (122893654): apoptosis regulatory protein Siva isoform X1 [K22744]
- THBS1 (122894202): thrombospondin-1 [K16857]
- SERPINE1 (122895984): plasminogen activator inhibitor 1 [K03982]
- TSC2 (122896129): tuberin isoform X1 [K07207]
- 122896374: E3 ubiquitin-protein ligase SIAH1A-like [K04506; EC 2.3.2.27]
- TP73 (122899366): tumor protein p73 isoform X1 [K10148]
- CASP9 (122899479): caspase-9 isoform X1 [K04399; EC 3.4.22.62]
- SFN (122899618): 14-3-3 protein sigma [K06644]
- SESN2 (122899650): sestrin-2 isoform X1 [K20394]
- GADD45A (122900071): growth arrest and DNA damage-inducible protein GADD45 alpha [K04402]
- FAS (122900656): tumor necrosis factor receptor superfamily member 6 [K04390]
- PTEN (122900668): phosphatidylinositol 3,4,5-trisphosphate 3-phosphatase and dual-specificity protein phosphatase PTEN [K01110; EC 3.1.3.16, 3.1.3.48, 3.1.3.67]
- CDK1 (122900702): cyclin-dependent kinase 1 [K02087; EC 2.7.11.22, 2.7.11.23]
- AIFM2 (122900751): ferroptosis suppressor protein 1 [K22745]
- RPRM (122901815): protein reprimo [K10128]
- CASP8 (122902190): caspase-8 isoform X1 [K04398; EC 3.4.22.61]
- 122902631: cytochrome c [K08738]
- STEAP3 (122902726): metalloreductase STEAP3 isoform X1 [K10142; EC 1.16.1.-]
- SERPINB5 (122902830): serpin B5 [K10139]
- BCL2 (122902835): apoptosis regulator Bcl-2 isoform X1 [K02161]
- PMAIP1 (122902845): phorbol-12-myristate-13-acetate-induced protein 1 [K10131]
- 122902991: cytochrome c [K08738]
- CHEK2 (122903292): serine/threonine-protein kinase Chk2 [K06641; EC 2.7.11.1]
- SESN1 (122904003): sestrin-1 isoform X1 [K10141]
- ADGRB1 (122904266): adhesion G protein-coupled receptor B1 [K04596]
- RRM2B (122904387): ribonucleoside-diphosphate reductase subunit M2 B [K10808; EC 1.17.4.1]
- CCNE2 (122904429): G1/S-specific cyclin-E2 [K06626]
- IGFBP3 (122904660): insulin-like growth factor-binding protein 3 [K10138]
- CDK6 (122904813): cyclin-dependent kinase 6 [K02091; EC 2.7.11.22]
- 122904917: cytochrome c [K08738]
- PERP (122906216): TP53 apoptosis effector [K10136]
- PPM1D (122906496): protein phosphatase 1D isoform X1 [K10147; EC 3.1.3.16]
- TP53 (122906719): cellular tumor antigen p53 [K04451]
- CDKN1A (122907321): cyclin-dependent kinase inhibitor 1 [K06625]
- CCND3 (122908116): G1/S-specific cyclin-D3 isoform X1 [K10152]
- ATR (122908562): serine/threonine-protein kinase ATR isoform X1 [K06640; EC 2.7.11.1]
- ZMAT3 (122908710): zinc finger matrin-type protein 3 isoform X1 [K10137]
- SHISA5 (122909459): protein shisa-5 isoform X1 [K10135]
- GADD45B (122909911): growth arrest and DNA damage-inducible protein GADD45 beta [K04402]
- 122910457: cyclin G1 [K10145]
- SIAH1 (122911474): E3 ubiquitin-protein ligase SIAH1 isoform X1 [K04506; EC 2.3.2.27]
- CCNE1 (122911494): G1/S-specific cyclin-E1 isoform X1 [K06626]
- BAX (122911843): apoptosis regulator BAX [K02159]
- BBC3 (122911902): bcl-2-binding component 3 [K10132]
- PPP1R13L (122911944): relA-associated inhibitor [K27356]
- ATM (122912225): serine-protein kinase ATM isoform X1 [K04728; EC 2.7.11.1]
- EI24 (122912411): etoposide-induced protein 2.4 homolog [K10134]
- CHEK1 (122912413): serine/threonine-protein kinase Chk1 [K02216; EC 2.7.11.1]
- SESN3 (122912471): sestrin-3 isoform X1 [K10141]
- CD82 (122912862): CD82 antigen [K06509]
- DDB2 (122912895): DNA damage-binding protein 2 [K10140]
- PIDD1 (122913228): p53-induced death domain-containing protein 1 [K10130]
- 122913256: tumor necrosis factor receptor superfamily member 10A/B [K04722]
- CCND1 (122913270): G1/S-specific cyclin-D1 [K04503]
- TP53I3 (122915270): quinone oxidoreductase PIG3 isoform X1 [K10133; EC 1.6.5.5]
- RRM2 (122915318): ribonucleoside-diphosphate reductase subunit M2 isoform X1 [K10808; EC 1.17.4.1]
- BCL2L1 (122916174): bcl-2-like protein 1 isoform X1 [K04570]
- GADD45G (122916992): growth arrest and DNA damage-inducible protein GADD45 gamma [K04402]
- GORAB (122918476): RAB6-interacting golgin [K19748]
- COP1 (122918657): E3 ubiquitin-protein ligase COP1 isoform X1 [K10143; EC 2.3.2.27]
- MDM4 (122918825): protein Mdm4 isoform X1 [K10127]
- CCNB1 (122918883): G2/mitotic-specific cyclin-B1 [K05868]
- CCNG2 (122919111): cyclin-G2 [K10146]
- RCHY1 (122919238): RING finger and CHY zinc finger domain-containing protein 1 isoform X1 [K10144; EC 2.3.2.27]

This pathway is p53 signaling pathway - Neogale vison (American mink).
KEGG pathway nvs04115
Class: Cellular Processes > Cell growth and death

p53 activation is induced by a number of stress signals, including DNA damage, oxidative stress and activated oncogenes. The p53 protein is employed as a transcriptional activator of p53-regulated genes. This results in three major outputs; cell cycle arrest, cellular senescence or apoptosis. Other p53-regulated gene functions communicate with adjacent cells, repair the damaged DNA or set up positive and negative feedback loops that enhance or attenuate the functions of the p53 protein and integrate these stress responses with other signal transduction pathways.

## Related pathways
- Cell cycle; Apoptosis; Cellular senescence
